Osteoclast differentiation - Leopardus geoffroyi (Geoffroy's cat)
KEGG pathway lgf04380
Organism: Leopardus geoffroyi (Geoffroy's cat) (Eukaryotes > Animals > Mammals > Carnivora)
Projected from a reference pathway through KEGG orthologs, so not all of it need apply to this organism.
Class: Organismal Systems > Development and regeneration

The osteoclasts, multinucleared cells originating from the hematopoietic monocyte-macrophage lineage, are responsible for bone resorption. Osteoclastogenesis is mainly regulated by signaling pathways activated by RANK and immune receptors, whose ligands are expressed on the surface of osteoblasts. Signaling from RANK changes gene expression patterns through transcription factors like NFATc1 and characterizes the active osteoclast.

[Interactions and regulation (reference wiring, genes placed by orthology)]
CSF1 activates CSF1R.
CSF1R indirectly activates GRB2 and PIK3R1 group (PIK3R1, PIK3R2, PIK3CD, PIK3CA, PIK3CB, 123597809 [PIK3R1_2_3]).
GRB2 indirectly activates MAPK1/MAPK3.
PIK3R1 group indirectly activates AKT2/AKT1/AKT3.
IFNG activates IFNGR1/IFNGR2.
IFNGR1/IFNGR2 indirectly activates STAT1.
STAT1 indirectly inhibits TRAF6/TRAF2.
TRAF6/TRAF2 activates the complex of MAP3K7 + TAB1/TAB2.
TRAF6/TRAF2 binds LCK/FYN and GAB2.
TRAF6/TRAF2 indirectly activates RAC1 and MAP3K14.
LCK/FYN indirectly activates PIK3R1 group.
MAP3K14 activates CHUK by phosphorylation.
CHUK activates NFKB2 by phosphorylation.
NFKB2 induces expression of NFATC1 and IFNB1.
GAB2 binds PLCG2.
RAC1 activates NOX1 group (NOX1, NCF2, NCF1, NCF4, 123577770 [CYBA]).
IL1A/IL1B activates IL1R1.
IL1R1 indirectly activates TRAF6/TRAF2.
CYLD inhibits TRAF6/TRAF2.
CYLD binds SQSTM1.
SQSTM1 binds TRAF6/TRAF2.
TNF activates TNFRSF1A.
TNFRSF1A activates TRAF6/TRAF2.
TGFB1/TGFB2 activates TGFBR1/TGFBR2.
TNFRSF11B inhibits TNFSF11.
TNFSF11 activates TNFRSF11A.
TNFRSF11A activates TRAF6/TRAF2.
TNFRSF11A indirectly activates BTK/TEC.
TNFRSF11A indirectly activates FCGR1A/FCGR2B/123586325 [FCGR3] and TYROBP by phosphorylation.
BTK/TEC activates PLCG2 by phosphorylation.
BTK/TEC binds BLNK/LCP2.
BLNK/LCP2 binds PLCG2.
FHL2 inhibits TRAF6/TRAF2.
MAP3K7 indirectly activates MAP2K1, MAP2K6 and MAP2K7 by phosphorylation.
MAP3K7 activates IKBKB by phosphorylation.
IKBKB phosphorylates NFKBIA.
NFKBIA dissociates from NFKB1/RELA.
NFKB1/RELA induces expression of NFATC1 and IFNB1.
MAP2K6 activates MAPK12 group (MAPK12, MAPK11, MAPK14, MAPK13) by phosphorylation.
MAPK12 group activates FOS group (FOS, FOSL1, FOSL2, FOSB, JUN, JUND, JUNB) by phosphorylation.
FOS group induces expression of NFATC1, IFNB1, CTSK, ACP5, CALCR and ITGB3.
MAP2K7 activates MAPK8/MAPK10/MAPK9 by phosphorylation.
MAPK8/MAPK10/MAPK9 activates FOS group by phosphorylation.
The complex of OSCAR group (OSCAR, LILRA5, 123578584 [LILR], 123578585 [LILR], 123578601 [LILR], 123578602 [LILR], 123578604 [LILR], 123578606 [LILR]) + FCGR1A/FCGR2B/123586325 [FCGR3] binds SYK.
SYK activates BLNK/LCP2 by phosphorylation.
The complex of TREM2 group (TREM2, SIRPA, 123579823 [SIRPA_B1_G], 123580387 [SIRPA_B1_G], 123580389 [SIRPA_B1_G], 123580393 [SIRPA_B1_G], 123580398 [SIRPA_B1_G]) + TYROBP binds SYK.
Hydrogen peroxide indirectly activates MAPK12 group and MAPK8/MAPK10/MAPK9.
PPP3CB group (PPP3CB, PPP3CC, PPP3CA, PPP3R1, PPP3R2) activates NFATC1 by dephosphorylation.
NFATC1 induces expression of CTSK, ACP5, CALCR and ITGB3.
IFNB1 activates IFNAR1/IFNAR2.
IFNAR1/IFNAR2 binds JAK1/TYK2.
JAK1/TYK2 activates STAT1/STAT2 by phosphorylation.
STAT1/STAT2 binds IRF9.
IRF9 indirectly inhibits FOS.
SOCS1/SOCS3 binds JAK1/TYK2.
CAMK4 activates CREB1 by phosphorylation.
CREB1 induces expression of CTSK, ACP5, CALCR, ITGB3 and FOS.
PPARG induces expression of FOS.

[Genes]
PIK3CD (123599786): phosphatidylinositol-4,5-bisphosphate 3-kinase catalytic subunit alpha/beta/delta [K00922; EC 2.7.1.153]
PIK3CA (123611221): phosphatidylinositol-4,5-bisphosphate 3-kinase catalytic subunit alpha/beta/delta [K00922; EC 2.7.1.153]
PIK3CB (123611503): phosphatidylinositol-4,5-bisphosphate 3-kinase catalytic subunit alpha/beta/delta [K00922; EC 2.7.1.153]
CTSK (123598665): cathepsin K [K01371; EC 3.4.22.38]
NFKB1 (123594761): nuclear factor NF-kappa-B p105 subunit [K02580]
123597809: phosphoinositide-3-kinase regulatory subunit alpha/beta/delta [K02649]
PIK3R1 (123606583): phosphoinositide-3-kinase regulatory subunit alpha/beta/delta [K02649]
PIK3R2 (123607407): phosphoinositide-3-kinase regulatory subunit alpha/beta/delta [K02649]
TNF (123609595): tumor necrosis factor superfamily, member 2 [K03156]
TNFRSF1A (123590011): (RefSeq) tumor necrosis factor receptor superfamily member 1A [K03158]
TRAF2 (123593499): TNF receptor-associated factor 2 [K03173; EC 2.3.2.27]
TRAF6 (123601604): TNF receptor-associated factor 6 [K03175; EC 2.3.2.27]
PPP3CB (123577392): serine/threonine-protein phosphatase 2B catalytic subunit [K04348; EC 3.1.3.16]
PPP3CC (123587585): serine/threonine-protein phosphatase 2B catalytic subunit [K04348; EC 3.1.3.16]
PPP3CA (123594809): serine/threonine-protein phosphatase 2B catalytic subunit [K04348; EC 3.1.3.16]
GRB2 (123604564): growth factor receptor-bound protein 2 [K04364]
MAP2K1 (123582852): mitogen-activated protein kinase kinase 1 [K04368; EC 2.7.12.2]
MAPK1 (123587689): mitogen-activated protein kinase 1/3 [K04371; EC 2.7.11.24]
MAPK3 (123589819): mitogen-activated protein kinase 1/3 [K04371; EC 2.7.11.24]
FOS (123584094): proto-oncogene protein c-fos [K04379]
IL1A (123581112): interleukin 1 alpha [K04383]
IL1R1 (123580633): (RefSeq) interleukin-1 receptor type 1 isoform X1 [K04386]
TGFBR2 (123575738): TGF-beta receptor type-2 [K04388; EC 2.7.11.30]
RAC1 (123589226): Ras-related C3 botulinum toxin substrate 1 [K04392]
TAB1 (123591494): TAK1-binding protein 1 [K04403]
TAB2 (123609147): TAK1-binding protein 2 [K04404]
MAP3K7 (123608738): mitogen-activated protein kinase kinase kinase 7 [K04427; EC 2.7.11.25]
MAP2K7 (123607320): mitogen-activated protein kinase kinase 7 [K04431; EC 2.7.12.2]
MAP2K6 (123603984): mitogen-activated protein kinase kinase 6 [K04433; EC 2.7.12.2]
MAPK8 (123576734): mitogen-activated protein kinase 8/9/10 (c-Jun N-terminal kinase) [K04440; EC 2.7.11.24]
MAPK10 (123595735): mitogen-activated protein kinase 8/9/10 (c-Jun N-terminal kinase) [K04440; EC 2.7.11.24]
MAPK9 (123601382): mitogen-activated protein kinase 8/9/10 (c-Jun N-terminal kinase) [K04440; EC 2.7.11.24]
MAPK12 (123590106): p38 MAP kinase [K04441; EC 2.7.11.24]
MAPK11 (123590107): p38 MAP kinase [K04441; EC 2.7.11.24]
MAPK14 (123609628): p38 MAP kinase [K04441; EC 2.7.11.24]
MAPK13 (123609632): p38 MAP kinase [K04441; EC 2.7.11.24]
NFATC1 (123587919): nuclear factor of activated T-cells, cytoplasmic 1 [K04446]
JUN (123597974): transcription factor AP-1 [K04448]
JUND (123607415): transcription factor jun-D [K04449]
AKT2 (123578945): RAC serine/threonine-protein kinase [K04456; EC 2.7.11.1]
AKT1 (123584351): RAC serine/threonine-protein kinase [K04456; EC 2.7.11.1]
AKT3 (123585219): RAC serine/threonine-protein kinase [K04456; EC 2.7.11.1]
MAP3K14 (123603855): mitogen-activated protein kinase kinase kinase 14 [K04466; EC 2.7.11.25]
CHUK (123576947): inhibitor of nuclear factor kappa-B kinase subunit alpha [K04467; EC 2.7.11.10]
NFKB2 (123577002): nuclear factor of kappa light polypeptide gene enhancer in B-cells 2 [K04469]
FOSL1 (123602314): fos-like antigen 1 [K04502]
IL1B (123581110): interleukin 1 beta [K04519]
CALCR (123606433): calcitonin receptor [K04576]
TGFBR1 (123593851): TGF-beta receptor type-1 [K04674; EC 2.7.11.30]
IFNG (123590315): interferon gamma [K04687]
IRF9 (123583437): interferon regulatory factor 9 [K04693]
SOCS1 (123589150): suppressor of cytokine signaling 1 [K04694]
SOCS3 (123604614): suppressor of cytokine signaling 3 [K04696]
NFKBIA (123583563): NF-kappa-B inhibitor alpha [K04734]
RELA (123602296): transcription factor p65 [K04735]
ITPR1 (123605915): inositol 1,4,5-triphosphate receptor type 1 [K04958]
ITPR2 (123590145): inositol 1,4,5-triphosphate receptor type 2 [K04959]
ITPR3 (123608252): inositol 1,4,5-triphosphate receptor type 3 [K04960]
CSF1R (123576454): (RefSeq) macrophage colony-stimulating factor 1 receptor [K05090; EC 2.7.10.1]
IFNAR1 (123610638): interferon receptor 1 [K05130]
IFNAR2 (123610640): interferon receptor 2 [K05131]
IFNGR1 (123609067): (RefSeq) interferon gamma receptor 1 [K05132]
IFNGR2 (123610636): interferon gamma receptor 2 [K05133]
TNFRSF11A (123587401): (RefSeq) tumor necrosis factor receptor superfamily member 11A [K05147]
TNFRSF11B (123585546): tumor necrosis factor receptor superfamily member 11B [K05148]
IFNB1 (123593203): interferon beta [K05415]
CSF1 (123598405): macrophage colony-stimulating factor 1 [K05453]
TNFSF11 (123597983): (RefSeq) tumor necrosis factor ligand superfamily member 11 [K05473]
FYN (123608871): tyrosine-protein kinase Fyn [K05703; EC 2.7.10.2]
ATP2A2 (123588216): P-type Ca2+ transporter type 2A [K05853; EC 7.2.2.10]
ATP2A1 (123589548): P-type Ca2+ transporter type 2A [K05853; EC 7.2.2.10]
ATP2A3 (123603155): P-type Ca2+ transporter type 2A [K05853; EC 7.2.2.10]
SYK (123593801): spleen tyrosine kinase [K05855; EC 2.7.10.2]
LCK (123597531): lymphocyte cell-specific protein tyrosine kinase [K05856; EC 2.7.10.2]
PLCG2 (123577697): phosphatidylinositol phospholipase C, gamma-2 [K05859; EC 3.1.4.11]
CAMK4 (123609574): calcium/calmodulin-dependent protein kinase IV [K05869; EC 2.7.11.17]
CREB1 (123599378): cyclic AMP-responsive element-binding protein 1 [K05870]
PPP3R1 (123580885): serine/threonine-protein phosphatase 2B regulatory subunit [K06268]
PPP3R2 (123593663): serine/threonine-protein phosphatase 2B regulatory subunit [K06268]
123586325: low affinity immunoglobulin gamma Fc region receptor III-B-like isoform X1 [K06463]
ITGB3 (123603873): (RefSeq) integrin beta-3 [K06493]
FCGR1A (123598612): (RefSeq) LOW QUALITY PROTEIN: high affinity immunoglobulin gamma Fc receptor I [K06498]
123578584: leukocyte immunoglobulin-like receptor subfamily B member 3 isoform X1 [K06512]
123578585: leukocyte immunoglobulin-like receptor subfamily A member 6 isoform X1 [K06512]
123578601: leukocyte immunoglobulin-like receptor subfamily A member 6 isoform X1 [K06512]
123578602: leukocyte immunoglobulin-like receptor subfamily B member 3 isoform X1 [K06512]
123578604: leukocyte immunoglobulin-like receptor subfamily A member 2 isoform X1 [K06512]
123578606: leukocyte immunoglobulin-like receptor subfamily B member 4 isoform X1 [K06512]
LILRA5 (123578608): (RefSeq) leukocyte immunoglobulin-like receptor subfamily A member 5 isoform X1 [K06512]
123579823: signal-regulatory protein beta-1-like [K06551]
123580387: signal-regulatory protein beta-1-like [K06551]
123580389: signal-regulatory protein beta-1-like [K06551]
123580393: signal-regulatory protein beta-1-like [K06551]
123580398: signal-regulatory protein beta-1-like [K06551]
SIRPA (123580402): (RefSeq) tyrosine-protein phosphatase non-receptor type substrate 1 isoform X1 [K06551]
IKBKB (123588320): inhibitor of nuclear factor kappa-B kinase subunit beta [K07209; EC 2.7.11.10]
IKBKG (123594797): inhibitor of nuclear factor kappa-B kinase subunit gamma [K07210]
LCP2 (123610830): lymphocyte cytosolic protein 2 [K07361]
TEC (123596018): tyrosine-protein kinase Tec [K07364; EC 2.7.10.2]
BTK (123594175): Bruton agammaglobulinemia tyrosine kinase [K07370; EC 2.7.10.2]
BLNK (123576879): B-cell linker protein [K07371]
TYROBP (123578293): TYRO protein tyrosine kinase binding protein [K07992]
NOX1 (123594683): NADPH oxidase 1 [K08008]
123577770: cytochrome b-245, alpha polypeptide [K08009]
NCF2 (123584949): neutrophil cytosolic factor 2 [K08010]
NCF1 (123589211): neutrophil cytosolic factor 1 [K08011]
NCF4 (123590625): neutrophil cytosolic factor 4 [K08012]
GAB2 (123601101): GRB2-associated-binding protein 2 [K08091]
PPARG (123605991): peroxisome proliferator-activated receptor gamma [K08530]
CYLD (123579136): ubiquitin carboxyl-terminal hydrolase CYLD [K08601; EC 3.4.19.12]
JUNB (123605350): transcription factor jun-B [K09028]
FOSB (123578197): protein FosB [K09029]
FOSL2 (123581300): fos-like antigen 2 [K09030]
SPI1 (123601659): transcription factor PU.1 [K09438]
MITF (123605867): microphthalmia-associated transcription factor [K09455]
JAK1 (123598014): Janus kinase 1 [K11217; EC 2.7.10.2]
TYK2 (123605271): non-receptor tyrosine-protein kinase TYK2 [K11219; EC 2.7.10.2]
STAT1 (123599236): signal transducer and activator of transcription 1 [K11220]
STAT2 (123590917): signal transducer and activator of transcription 2 [K11221]
FCGR2B (123586326): (RefSeq) low affinity immunoglobulin gamma Fc region receptor II-b isoform X1 [K12560]
TGFB1 (123578892): transforming growth factor beta-1 [K13375]
TGFB2 (123586509): transforming growth factor beta-2 [K13376]
OSCAR (123578611): osteoclast-associated immunoglobulin-like receptor [K14377]
TREM2 (123608349): triggering receptor expressed on myeloid cells 2 [K14378]
ACP5 (123605320): tartrate-resistant acid phosphatase type 5 [K14379; EC 3.1.3.2]
FHL2 (123580605): (RefSeq) four and a half LIM domains protein 2 [K14380]
SQSTM1 (123601436): sequestosome 1 [K14381]
NFATC2 (123580006): nuclear factor of activated T-cells, cytoplasmic 2 [K17332]
TMEM64 (123585813): transmembrane protein 64 [K26770]
